UDP-N-acetyl-alpha-D-glucosamine biosynthesis in Thomasclavelia cocleata

Class: Nucleotide-sugar biosynthesis. Proteins placed by automatic annotation (unreviewed entries).

Sub-pathway: UDP-N-acetyl-alpha-D-glucosamine from N-acetyl-alpha-D-glucosamine 1-phosphate
Step 1 of 1: UDP-N-acetylglucosamine diphosphorylase (EC 2.7.7.23); glucosamine-1-phosphate N-acetyltransferase (EC 2.3.1.157). Genes: glmU (SAMN04489758_13115, A0A1I0GIR0)
  N-acetyl-alpha-D-glucosamine 1-phosphate + UTP + H(+) = UDP-N-acetyl-alpha-D-glucosamine + diphosphate [RHEA:13509]
  alpha-D-glucosamine 1-phosphate + acetyl-CoA = N-acetyl-alpha-D-glucosamine 1-phosphate + CoA + H(+) [RHEA:13725]
